One subsystem of phaeogem Ectocarpus subulatus, a genome-scale metabolic model of Ectocarpus subulatus: 4 reactions and 7 genes.

- L-kynurenine + dioxygen + NADPH + H+ => 3-hydroxy-L-kynurenine + H2O + NADP+ in the cytosol. Kynurenine 3-monooxygenase, encoded by (EsuBft1470_2) or (EsuBft667_7) or (EsuBft525_6) or (EsuBft129_19) or (EsuBft1294_7) or (EsuBft2094_5).
- 4-(2-aminophenyl)-2,4-dioxobutanoate => kynurenate + H2O + H+ in the cytosol. rxn02467, no gene assigned.
- 4-(2-amino-3-hydroxyphenyl)-2,4-dioxobutanoate => xanthurenate + H2O in the cytosol. rxn02780, no gene assigned.
- L-tryptophan + dioxygen => N-Formyl-L-kynurenine in the cytosol. D-tryptophan:oxygen 2,3-oxidoreductase (decyclizing), encoded by EsuBft1103_3.

Subsystem: L-tryptophan degradation XI (mammalian, via kynurenine)